Organism: Tarenaya hassleriana
Source: MapMan bin assignment (PLAZA 5.0)

Genes assigned to this bin (1):
- THA.LOC104799886

MapMan bin: Protein homeostasis > protein quality control > smallHsp holdase chaperone activities > class-C-VI protein
Identifier: 19.1.8.6
Parent bin: Protein homeostasis > protein quality control > smallHsp holdase chaperone activities
